MapMan bin: Phytohormone action > auxin
Species: Glycine max
Database: MapMan bin assignment (MapMan store resource 533)
Identifier: 11.2
Parent bin: Phytohormone action
Child terms with annotated genes: Phytohormone action > auxin > biosynthesis (32); Phytohormone action > auxin > perception and signal transduction (96); Phytohormone action > auxin > conjugation and degradation (23); Phytohormone action > auxin > transport (55)

Phytohormone action > auxin > biosynthesis (32):
- LOC100776106 (indole-3-pyruvate monooxygenase YUCCA2)
- LOC100777098 (tryptophan aminotransferase-related protein 2)
- LOC100777958 (flavin-containing monooxygenase YUCCA10-like)
- LOC100778306 (probable indole-3-pyruvate monooxygenase YUCCA10)
- LOC100780821 (amidase 1)
- LOC100780917 (indole-3-pyruvate monooxygenase YUCCA6)
- LOC100783701 (indole-3-pyruvate monooxygenase YUCCA2)
- LOC100789347 (probable indole-3-pyruvate monooxygenase YUCCA4)
- LOC100791507 (indole-3-pyruvate monooxygenase YUCCA2)
- LOC100793803 (probable indole-3-pyruvate monooxygenase YUCCA4)
- LOC100796169 (probable indole-3-pyruvate monooxygenase YUCCA5)
- LOC100798190 (probable indole-3-pyruvate monooxygenase YUCCA5)
- LOC100798781 (probable indole-3-pyruvate monooxygenase YUCCA4)
- LOC100799546 (indole-3-pyruvate monooxygenase YUCCA6)
- LOC100801203 (probable indole-3-pyruvate monooxygenase YUCCA11)
- LOC100801447 (L-tryptophan--pyruvate aminotransferase 1)
- LOC100803246 (L-tryptophan--pyruvate aminotransferase 1)
- LOC100804746 (indole-3-pyruvate monooxygenase YUCCA6)
- LOC100805817 (probable indole-3-pyruvate monooxygenase YUCCA10)
- LOC100807013 (tryptophan aminotransferase-related protein 2)
- LOC100807325 (probable indole-3-pyruvate monooxygenase YUCCA5)
- LOC100807674 (amidase 1)
- LOC100808651 (indole-3-pyruvate monooxygenase YUCCA6)
- LOC100813983 (probable indole-3-pyruvate monooxygenase YUCCA7)
- LOC100818280 (probable indole-3-pyruvate monooxygenase YUCCA4)
- LOC100818345 (probable indole-3-pyruvate monooxygenase YUCCA3)
- LOC100818396 (probable indole-3-pyruvate monooxygenase YUCCA10)
- LOC100818522 (tryptophan aminotransferase-related protein 2)
- LOC100819987 (probable indole-3-pyruvate monooxygenase YUCCA5)
- LOC100820582 (tryptophan aminotransferase-related protein 2)
- LOC102668138 (probable indole-3-pyruvate monooxygenase YUCCA10)
- YUC2A (indole-3-pyruvate monooxygenase YUCCA2)

Phytohormone action > auxin > perception and signal transduction (96):
AFB3A AFB3B AUX22 AUX28 GH1 glyma.02g142400 glyma.06g091700 glyma.10g000700 glyma.10g180000 LOC100305535 LOC100305794 LOC100499872 LOC100500373 LOC100500488 LOC100527033 LOC100527448 LOC100527777 LOC100775877 LOC100776213 LOC100777024 LOC100777441 LOC100778529 LOC100779400 LOC100780214 LOC100780752
LOC100781660 LOC100781847 LOC100782671 LOC100783140 LOC100783314 LOC100783359 LOC100784866 LOC100785203 LOC100785733 LOC100788040 LOC100788342 LOC100789143 LOC100789251 LOC100790282 LOC100790644 LOC100791342 LOC100791531 LOC100792134 LOC100793397 LOC100793517 LOC100793575 LOC100793822 LOC100795203 LOC100795749 LOC100795759
LOC100796888 LOC100798219 LOC100799088 LOC100799244 LOC100799875 LOC100799915 LOC100799941 LOC100800212 LOC100800771 LOC100802672 LOC100802759 LOC100803065 LOC100803302 LOC100803754 LOC100803986 LOC100804096 LOC100804423 LOC100804593 LOC100804628 LOC100804782 LOC100805156 LOC100805456 LOC100806699 LOC100807836 LOC100808421
LOC100808466 LOC100808522 LOC100809479 LOC100810013 LOC100810762 LOC100811879 LOC100813788 LOC100815098 LOC100815277 LOC100815447 LOC100816054 LOC100817780 LOC100818083 LOC100818376 LOC100818881 LOC102665969 SLR1 TIR1A TIR1B TIR1C TIR1D

Phytohormone action > auxin > conjugation and degradation (23):
- LOC100792133 (2-oxoglutarate-dependent dioxygenase DAO)
- LOC106795447 (2-oxoglutarate-dependent dioxygenase DAO)
- LOC100819876 (methylesterase 17)
- LOC100783196 (indole-3-acetic acid-amido synthetase GH3.6)
- LOC100818961 (indole-3-acetic acid-amido synthetase GH3.6)
- glyma.08g322300
- LOC100806653 (indole-3-acetic acid-amido synthetase GH3.6)
- glyma.01g155500
- LOC100819676 (indole-3-acetic acid-amido synthetase GH3.6)
- LOC100819603 (indole-3-acetic acid-amido synthetase GH3.2)
- GH3 (auxin-responsive protein GH3)
- LOC100805902 (indole-3-acetate O-methyltransferase 1)
- LOC100790426 (1-aminocyclopropane-1-carboxylate oxidase 2-like)
- LOC100803737 (probable indole-3-acetic acid-amido synthetase GH3.1)
- LOC100527539 (putative methylesterase)
- LOC100783522 (gibberellin 3-beta-dioxygenase 1-like)
- LOC100807953 (indole-3-acetate O-methyltransferase 1)
- LOC100801476 (indole-3-acetate O-methyltransferase 1)
- LOC100776488 (probable indole-3-acetic acid-amido synthetase GH3.1)
- LOC100790923 (probable indole-3-acetic acid-amido synthetase GH3.1)
- LOC100779307 (indole-3-acetic acid-amido synthetase GH3.3)
- LOC100527813 (methylesterase 17)
- LOC100783059 (2-oxoglutarate-dependent dioxygenase DAO)

Phytohormone action > auxin > transport (55):
glyma.06g297700, glyma.08g252600, glyma.10g189100, glyma.13g038400, glyma.15g168100, glyma.16g115000, glyma.20g040000, glyma.20g201700, LOC100775924, LOC100776325, LOC100777988, LOC100779697, LOC100780618, LOC100781239, LOC100784879, LOC100785182, LOC100785791, LOC100786253, LOC100787216, LOC100787850, LOC100788935, LOC100789817, LOC100791609, LOC100792072, LOC100795484,
LOC100795531, LOC100795536, LOC100797124, LOC100797947, LOC100801456, LOC100802041, LOC100804439, LOC100807081, LOC100807965, LOC100808177, LOC100809659, LOC100810166, LOC100815648, LOC100816995, LOC100817605, LOC100819622, LOC100820506, PIN1A, PIN1B, PIN1C, PIN2A, PIN2B, PIN3A, PIN3B, PIN3C,
PIN3D, PIN5A, PIN6A, PIN6B, PIN9C
